L-threonine degradation via oxydo-reductase pathway in Cupriavidus basilensis

Class: Amino-acid degradation. Proteins placed by automatic annotation (unreviewed entries).

Sub-pathway: glycine from L-threonine
Step 1 of 2: L-threonine 3-dehydrogenase (EC 1.1.1.103). Genes: tdh (RR42_s0426, A0A0C4Y991)
  L-threonine + NAD(+) = (2S)-2-amino-3-oxobutanoate + NADH + H(+) [RHEA:13161]
Step 2 of 2: glycine C-acetyltransferase (EC 2.3.1.29). Genes: kbl (RR42_s0427, A0A0C4YGF4), kbl (RR42_s1566, A0A0C4YMA5)
  glycine + acetyl-CoA = (2S)-2-amino-3-oxobutanoate + CoA [RHEA:20736]
